One subsystem of Minicystis-rosea (paromita98/RECONSTRUCTION-OF-GENOME-SCALE-METABOLIC-MODEL), a genome-scale metabolic model of Minicystis rosea: 29 reactions and 7 genes.

reaction | equation | compartment | EC | gene rule | PMID
Succinyl-CoA:acetyl-CoA C-acyltransferase | CoA + 3-Oxoadipyl-CoA -> Acetyl-CoA + Succinyl-CoA | cytosol | 2.3.1.16 | NZ_CP016211_1_11582027_11580759 or NZ_CP016211_1_11746263_11747450 | -
acetyl-CoA:propanoyl-CoA 2-C-acetyltransferase | Acetyl-CoA + Propionyl-CoA <-> CoA + 2-Methylacetoacetyl-CoA | cytosol | 2.3.1.16 | NZ_CP016211_1_11582027_11580759 or NZ_CP016211_1_11746263_11747450 | -
butanoyl-CoA:acetyl-CoA C-butanoyltransferase | Acetyl-CoA + Butyryl-CoA <-> CoA + 3-Oxohexanoyl-CoA | cytosol | 2.3.1.16, 2.3.1.9 | NZ_CP016211_1_11582027_11580759 or NZ_CP016211_1_11746263_11747450 | -
(3R)-3-Hydroxyacyl-CoA:NADP+ oxidoreductase | H+ + NADPH + 3-Oxohexanoyl-CoA <-> NADP + (R)-Hydroxyhexanoyl-CoA | cytosol | 1.1.1.36 | NZ_CP016211_1_11580720_11578555 or NZ_CP016211_1_3588339_3586228 | -
Octanoyl-CoA:acetyl-CoA C-acyltransferase | Acetyl-CoA + Octanoyl-CoA <-> CoA + 3-Oxodecanoyl-CoA | cytosol | 2.3.1.16 | NZ_CP016211_1_11582027_11580759 or NZ_CP016211_1_11746263_11747450 | -
(3R)-3-Hydroxyacyl-CoA:NADP+ oxidoreductase | H+ + NADPH + 3-Oxodecanoyl-CoA <-> NADP + (R)-Hydroxydecanoyl-CoA | cytosol | 1.1.1.36 | NZ_CP016211_1_11580720_11578555 or NZ_CP016211_1_3588339_3586228 | -
myristoyl-CoA:acetylCoA C-myristoyltransferase | Acetyl-CoA + Myristoyl-CoA <-> CoA + 3-Oxopalmitoyl-CoA | cytosol | 2.3.1.16 | NZ_CP016211_1_11582027_11580759 or NZ_CP016211_1_11746263_11747450 | -
Decanoyl-CoA:acetyl-CoA C-acyltransferase | Acetyl-CoA + Decanoyl-CoA <-> CoA + 3-Oxododecanoyl-CoA | cytosol | 2.3.1.16 | NZ_CP016211_1_11582027_11580759 or NZ_CP016211_1_11746263_11747450 | -
(R)-Hydroxyacyl-CoA:NADP oxidoreductase | H+ + NADPH + 3-Oxododecanoyl-CoA <-> NADP + (R)-3-Hydroxydodecanoyl-CoA | cytosol | 1.1.1.36 | NZ_CP016211_1_11580720_11578555 or NZ_CP016211_1_3588339_3586228 | -
Hexanoyl-CoA:acetyl-CoA C-acyltransferase | Acetyl-CoA + Hexanoyl-CoA <-> CoA + 3-Oxooctanoyl-CoA | cytosol | 2.3.1.16 | NZ_CP016211_1_11582027_11580759 or NZ_CP016211_1_11746263_11747450 | -
(3R)-3-Hydroxyacyl-CoA:NADP+ oxidoreductase | H+ + NADPH + 3-Oxooctanoyl-CoA <-> NADP + (R)-Hydroxyoctanoyl-CoA | cytosol | 1.1.1.36 | NZ_CP016211_1_11580720_11578555 or NZ_CP016211_1_3588339_3586228 | -
rxn03796 | CoA + Benzoyl acetyl-CoA <-> H+ + Acetyl-CoA + Benzoyl-CoA | cytosol | 2.3.1.16 | NZ_CP016211_1_11582027_11580759 or NZ_CP016211_1_11746263_11747450 | -
Acyl-CoA:acetyl-CoA C-acyltransferase | Acetyl-CoA + Acyl-CoA <-> CoA + 3-Oxoacyl-CoA | cytosol | 2.3.1.16 | NZ_CP016211_1_11582027_11580759 or NZ_CP016211_1_11746263_11747450 | -
(3R)-3-Hydroxyacyl-CoA:NADP+ oxidoreductase | NADP + (R)-3-Hydroxyacyl-CoA <-> H+ + NADPH + 3-Oxoacyl-CoA | cytosol | 1.1.1.36 | NZ_CP016211_1_11580720_11578555 or NZ_CP016211_1_3588339_3586228 | -
Lauroyl-CoA:acetyl-CoA C-acyltransferase | Acetyl-CoA + Lauroyl-CoA <-> CoA + 3-Oxotetradecanoyl-CoA | cytosol | 2.3.1.16 | NZ_CP016211_1_11582027_11580759 or NZ_CP016211_1_11746263_11747450 | -
(3R)-3-Hydroxyacyl-CoA:NADP+ oxidoreductase | H+ + NADPH + 3-Oxotetradecanoyl-CoA <-> NADP + (R)-3-hydroxytetradecanoyl-coa | cytosol | 1.1.1.36 | NZ_CP016211_1_11580720_11578555 or NZ_CP016211_1_3588339_3586228 | -
rxn07681 | Acetyl-CoA + OPC6-CoA <-> CoA + 3-Oxo-OPC8-CoA | cytosol | 2.3.1.16 | NZ_CP016211_1_11582027_11580759 or NZ_CP016211_1_11746263_11747450 | -
rxn07685 | Acetyl-CoA + OPC4-CoA <-> CoA + 3-Oxo-OPC6-CoA | cytosol | 2.3.1.16 | NZ_CP016211_1_11582027_11580759 or NZ_CP016211_1_11746263_11747450 | -
rxn07689 | Acetyl-CoA + (+)-7-Isojasmonic acid CoA <-> CoA + 3-Oxo-OPC4-CoA | cytosol | 2.3.1.16 | NZ_CP016211_1_11582027_11580759 or NZ_CP016211_1_11746263_11747450 | -
rxn07727 | Acetyl-CoA + (4Z,7Z,10Z,13Z,16Z,19Z)-Docosahexaenoyl-CoA <-> CoA + (6Z,9Z,12Z,15Z,18Z,21Z)-3-Oxotetracosahexa-6,9,12,15,18,21-enoyl-CoA | cytosol | 2.3.1.16 | NZ_CP016211_1_11582027_11580759 or NZ_CP016211_1_11746263_11747450 | -
rxn07743 | Acetyl-CoA + (4Z,7Z,10Z,13Z,16Z)-Docosapentaenoyl-CoA <-> CoA + (6Z,9Z,12Z,15Z,18Z)-3-Oxotetracosapenta-6,9,12,15,18-enoyl-CoA | cytosol | 2.3.1.16 | NZ_CP016211_1_11582027_11580759 or NZ_CP016211_1_11746263_11747450 | -
7-methyl-3-oxo-6-octenoyl-CoA:acetyl-CoA C-acyltransferase | CoA + 7-Methyl-3-oxo-6-octenoyl-CoA <-> Acetyl-CoA + 5-Methylhex-4-enoyl-CoA | cytosol | 2.3.1.16 | NZ_CP016211_1_11582027_11580759 or NZ_CP016211_1_11746263_11747450 | -
3-methylcrotonyl-CoA:acetyl-CoA C-acyltransferase | CoA + 5-Methyl-3-oxo-4-hexenoyl-CoA <-> H+ + Acetyl-CoA + Dimethylacryloyl-CoA | cytosol | 2.3.1.16 | NZ_CP016211_1_11582027_11580759 or NZ_CP016211_1_11746263_11747450 | -
Butanoate:CoA ligase (AMP-forming) | ATP + CoA + Butyrate -> H+ + AMP + PPi + Butyryl-CoA | cytosol | 6.2.1.3 | NZ_CP016211_1_3178765_3177107 or NZ_CP016211_1_8035428_8036978 | -
acetyl-CoA C-acyltransferase, putative / 3-ketoacyl-CoA thiolase, putative | CoA + 3alpha,7alpha-Dihydroxy-5beta-24-oxocholestanoyl-CoA -> Propionyl-CoA + Chenodeoxyglycocholoyl-CoA | cytosol | 2.3.1.16 | NZ_CP016211_1_11582027_11580759 or NZ_CP016211_1_11746263_11747450 | -
3-ketoacyl-CoA thiolase | CoA + 3-Oxostearoyl-CoA -> H+ + Acetyl-CoA + Palmitoyl-CoA | cytosol | 2.3.1.16 | NZ_CP016211_1_11582027_11580759 or NZ_CP016211_1_11746263_11747450 | -
3_Hydroxybutyryl_CoA_reductase | NAD + M_3_Hydroxybutyryl_CoA <-> 2 H+ + NADH + Acetoacetyl-CoA | cytosol | 1.1.1.36 | NZ_CP016211_1_11580720_11578555 or NZ_CP016211_1_3588339_3586228 | -
(R)-3-Hydroxybutanoyl-CoA:NADP+ oxidoreductase | H+ + NADPH + Acetoacetyl-CoA -> NADP + (R)-3-Hydroxybutanoyl-CoA | cytosol | 1.1.1.36 | NZ_CP016211_1_11580720_11578555 or NZ_CP016211_1_3588339_3586228 | -
(S)-3-Hydroxybutanoyl-CoA:NADP+ oxidoreductase | 2 H+ + NADPH + Acetoacetyl-CoA -> NADP + 3-Hydroxybutanoyl-CoA | cytosol | 1.1.1.36 | NZ_CP016211_1_11580720_11578555 or NZ_CP016211_1_3588339_3586228 or NZ_CP016211_1_12355973_12355128 | -

Genes: NZ_CP016211_1_11582027_11580759, NZ_CP016211_1_11746263_11747450, NZ_CP016211_1_3178765_3177107, NZ_CP016211_1_8035428_8036978, NZ_CP016211_1_11580720_11578555, NZ_CP016211_1_3588339_3586228, NZ_CP016211_1_12355973_12355128

Subsystem: 4-oxopentanoate degradation